16bestgem Ectocarpus crouaniorum 2c MALE: L-citrulline biosynthesis
Organism: Ectocarpus crouaniorum
7 reactions and 17 genes.

1. L-Arginine amidinohydrolase
   H2O + L-arginine ⇌ urea + L-ornithine  (cytosol)
   Genes: (E_crouaniorum_2c_M_contig14_2767_1) or (E_crouaniorum_2c_M_contig4_12128_1) or (E_crouaniorum_2c_M_contig13_2322_1) or (E_crouaniorum_2c_M_contig7_16582_1 and E_crouaniorum_2c_M_contig37_11229_1) or (E_crouaniorum_2c_M_contig21_6163_1) or (E_crouaniorum_2c_M_contig28_8287_1) or (E_crouaniorum_2c_M_contig53_14676_1) or (E_crouaniorum_2c_M_contig13_2321_1)

2. Carbamoyl-phosphate:L-ornithine carbamoyltransferase
   L-ornithine + carbamoyl phosphate ⇌ H+ + L-citrulline + phosphate  (cytosol)
   Genes: (E_crouaniorum_2c_M_contig6_15591_1) or (E_crouaniorum_2c_M_contig16_3534_1)

3. Ornithine--oxo-glutarate aminotransferase
   L-ornithine + 2-oxoglutarate ⇌ L-glutamate + L-glutamate-5-semialdehyde  (cytosol)
   Genes: (E_crouaniorum_2c_M_contig9_17655_1) or (E_crouaniorum_2c_M_contig19_4653_1) or (E_crouaniorum_2c_M_contig19_4652_1)

4. ATP:L-glutamate 5-phosphotransferase
   L-glutamate + ATP → γ-L-glutamyl 5-phosphate + ADP  (cytosol)
   Genes: (E_crouaniorum_2c_M_contig2_5382_1) or (E_crouaniorum_2c_M_contig16_3361_1)

5. L-Glutamate-5-semialdehyde:NADP+ 5-oxidoreductase (phosphorylationg)
   γ-L-glutamyl 5-phosphate + NADPH + H+ → L-glutamate-5-semialdehyde + phosphate + NADP+  (cytosol)
   Genes: E_crouaniorum_2c_M_contig16_3361_1

6. L-glutamate 5-semialdehyde dehydratase (spontaneous)
   H+ + H2O + (S)-1-pyrroline-5-carboxylate ⇌ L-glutamate-5-semialdehyde  (cytosol)

7. RXN-14903
   an electron-transfer quinone + L-proline → H+ + (S)-1-pyrroline-5-carboxylate + an electron-transfer quinol  (cytosol)
   Genes: E_crouaniorum_2c_M_contig47_13355_1

Genes: E_crouaniorum_2c_M_contig14_2767_1, E_crouaniorum_2c_M_contig4_12128_1, E_crouaniorum_2c_M_contig13_2322_1, E_crouaniorum_2c_M_contig7_16582_1, E_crouaniorum_2c_M_contig37_11229_1, E_crouaniorum_2c_M_contig21_6163_1, E_crouaniorum_2c_M_contig28_8287_1, E_crouaniorum_2c_M_contig53_14676_1, E_crouaniorum_2c_M_contig13_2321_1, E_crouaniorum_2c_M_contig2_5382_1, E_crouaniorum_2c_M_contig16_3361_1, E_crouaniorum_2c_M_contig6_15591_1, E_crouaniorum_2c_M_contig16_3534_1, E_crouaniorum_2c_M_contig9_17655_1, E_crouaniorum_2c_M_contig19_4653_1, E_crouaniorum_2c_M_contig19_4652_1, E_crouaniorum_2c_M_contig47_13355_1